Ligand: si:dkey-28o19.1
Organism: Danio rerio

Receptors in cell-cell communication lists:
- gpc1b: listed by ConnectomeDB2025; inferred from the human pair; PMID 23911103
- gpc3 (Glypican-3): listed by ConnectomeDB2025; inferred from the human pair; PMID 23911103
- gpc4: listed by ConnectomeDB2025; inferred from the human pair; PMID 23911103
- gpc5a: listed by ConnectomeDB2025; inferred from the human pair; PMID 23911103
- gpc6a: listed by ConnectomeDB2025; inferred from the human pair; PMID 23911103
- nrxn1a (Neurexin-1a): listed by ConnectomeDB2025; inferred from the human pair; PMID 26776509, 23911103